# Degradation of flavonoids - Salipaludibacillus sp. LMS25
KEGG pathway slms00946
Organism: Salipaludibacillus sp. LMS25 (Prokaryotes > Bacteria > Bacilli > Salipaludibacillus)
Derived from the reference map by orthology, which does not show that the pathway is active here.
Class: Metabolism > Biosynthesis of other secondary metabolites

[Reactions]
Daidzin => Daidzein. Daidzin + H2O <=> Daidzein + beta-D-Glucose (R13051, EC 3.2.1.21). Catalysed by beta-glucosidase: MM221_01430, MM221_14310.
Genistin => Genistein. Genistin + H2O <=> Genistein + beta-D-Glucose (R13052, EC 3.2.1.21). Catalysed by beta-glucosidase: MM221_01430, MM221_14310.
Isoquercitrin => Quercetin. Isoquercitrin + H2O <=> Quercetin + beta-D-Glucose (R13065, EC 3.2.1.21). Catalysed by beta-glucosidase: MM221_01430, MM221_14310.
Naringenin 7-O-beta-D-glucoside => Naringenin. Naringenin 7-O-beta-D-glucoside + H2O <=> Naringenin + beta-D-Glucose (R13081, EC 3.2.1.21). Catalysed by beta-glucosidase: MM221_01430, MM221_14310.
